Acetyl-CoA biosynthesis in Gonium pectorale

Class: Metabolic intermediate biosynthesis. Proteins placed by automatic annotation (unreviewed entries).

Sub-pathway: acetyl-CoA from acetate
Step 1 of 2: acetate kinase (EC 2.7.2.1). Genes: GPECTOR_14g229 (A0A150GMG9), GPECTOR_3g9 (A0A150H1J9)
  acetate + ATP = acetyl phosphate + ADP [RHEA:11352]
